Pathway: Cornified envelope formation - Acyrthosiphon pisum (pea aphid)
KEGG pathway api04382
Organism: Acyrthosiphon pisum (pea aphid) (Eukaryotes > Animals > Insects > other Insecta)
Projected from a reference pathway through KEGG orthologs, so not all of it need apply to this organism.
Class: Organismal Systems > Development and regeneration

Genes:
* pyd (100161207): tight junction protein ZO-2 isoform X3 [K05701]
* shot (100164103): dystonin isoform X10 [K10382]
* LanA (100169395): laminin subunit alpha [K06240]
* Col4a1 (100161577): collagen alpha-1(IV) chain [K06237]
* 100163579: collagen alpha-5(IV) chain [K06237]
* 100168379: collagen alpha-2(IV) chain isoform X12 [K06237]
* 100162140: annulin isoform X2 [K05619; EC 2.3.2.13]
* 100164391: hemocyte protein-glutamine gamma-glutamyltransferase [K05619; EC 2.3.2.13]
* 100160501: elongation of very long chain fatty acids protein 4 [K10249; EC 2.3.1.199]
* 100569447: elongation of very long chain fatty acids protein 4 [K10249; EC 2.3.1.199]
* 100569605: elongation of very long chain fatty acids protein 4-like isoform X1 [K10249; EC 2.3.1.199]
* 100571105: elongation of very long chain fatty acids protein 4-like [K10249; EC 2.3.1.199]
* 100571500: elongation of very long chain fatty acids protein 4 [K10249; EC 2.3.1.199]
* 100574502: elongation of very long chain fatty acids protein 4 [K10249; EC 2.3.1.199]
* 107884928: elongation of very long chain fatty acids protein 4-like [K10249; EC 2.3.1.199]
* Fatp1 (100164781): long-chain fatty acid transport protein 4 [K08745; EC 6.2.1.-]
* 100166958: long-chain fatty acid transport protein 4 [K08745; EC 6.2.1.-]
* 100160090: serine palmitoyltransferase 2 isoform X1 [K00654; EC 2.3.1.50]
* Spt-I (100165041): serine palmitoyltransferase 1 [K00654; EC 2.3.1.50]
* Kdsr (100168144): 3-ketodihydrosphingosine reductase [K04708; EC 1.1.1.102]
* GlcT (100167638): LOW QUALITY PROTEIN: ceramide glucosyltransferase [K00720; EC 2.4.1.80]
* 100167276: lysosomal acid glucosylceramidase [K01201; EC 3.2.1.45]
* 100164394: non-lysosomal glucosylceramidase [K17108; EC 3.2.1.45]
* mts (100144917): protein phosphatase 2 catalytic subunit alpha isoform [K04382; EC 3.1.3.16]
* Pp2A-29B (100161542): serine/threonine-protein phosphatase 2A 65 kDa regulatory subunit A alpha isoform [K03456]
* 100161727: probable serine/threonine-protein phosphatase PP2A regulatory subunit [K03456]
* tws (100169090): protein phosphatase PP2A 55 kDa regulatory subunit isoform X2 [K04354]
* 100161436: serine/threonine-protein phosphatase 2A regulatory subunit B'' subunit gamma [K11583]
* 100162850: serine/threonine-protein phosphatase 2A regulatory subunit B'' subunit alpha isoform X4 [K11583]
* wdb (100159278): serine/threonine-protein phosphatase 2A 56 kDa regulatory subunit epsilon isoform [K11584]
* 100159395: LOW QUALITY PROTEIN: serine/threonine-protein phosphatase 2A 56 kDa regulatory subunit gamma isoform [K11584]
* 100572390: uncharacterized protein LOC100572390 [K11584]
* 100573540: serine/threonine-protein phosphatase 2A 56 kDa regulatory subunit gamma isoform-like [K11584]
* 100166619: furin-like protease 1 isoform X2 [K01349; EC 3.4.21.75]
* 100162995: bleomycin hydrolase [K01372; EC 3.4.22.40]
* 100163837: bleomycin hydrolase-like [K01372; EC 3.4.22.40]
